Tricarboxylic acid cycle in Corynebacterium lactis RW2-5

Class: Carbohydrate metabolism. Proteins placed by automatic annotation (unreviewed entries).

Sub-pathway: (S)-malate from fumarate
Step 1 of 1: fumarate hydratase (EC 4.2.1.2). Genes: fumC (CLAC_08800, A0A0K2H1I9)
  (S)-malate = fumarate + H2O [RHEA:12460]

Sub-pathway: oxaloacetate from (S)-malate (quinone route)
Step 1 of 1: malate dehydrogenase (quinone) (EC 1.1.5.4). Genes: mqo (CLAC_05270, A0A0K2H0I1)
  (S)-malate + a quinone = a quinol + oxaloacetate [RHEA:46012]

Sub-pathway: isocitrate from oxaloacetate
Step 1 of 2: citrate synthase (unknown stereospecificity) (EC 2.3.3.16); citrate (Si)-synthase (EC 2.3.3.1). Genes: gltA (CLAC_10015, A0A0K2H1Q0)
  oxaloacetate + acetyl-CoA + H2O = citrate + CoA + H(+) [RHEA:16845]
Step 2 of 2: aconitate hydratase (EC 4.2.1.3); 2-methylisocitrate dehydratase (EC 4.2.1.99). Genes: CLAC_06300 (A0A0K2H039)
  citrate = D-threo-isocitrate [RHEA:10336]
  (2S,3R)-3-hydroxybutane-1,2,3-tricarboxylate = 2-methyl-cis-aconitate + H2O [RHEA:17941]

Sub-pathway: succinyl-CoA from 2-oxoglutarate (dehydrogenase route)
Step 1 of 1: dihydrolipoyllysine-residue succinyltransferase (EC 2.3.1.61); oxoglutarate dehydrogenase (succinyl-transferring) (EC 1.2.4.2). Genes: kgd (CLAC_04340, A0A0K2GZ45)
  N(6)-[(R)-dihydrolipoyl]-L-lysyl-[protein] + succinyl-CoA = N(6)-[(R)-S(8)-succinyldihydrolipoyl]-L-lysyl-[protein] + CoA [RHEA:15213]
  N(6)-[(R)-lipoyl]-L-lysyl-[protein] + 2-oxoglutarate + H(+) = N(6)-[(R)-S(8)-succinyldihydrolipoyl]-L-lysyl-[protein] + CO2 [RHEA:12188]
